Glycerophospholipid metabolism in Candidatus Mesenet longicola

Class: Membrane lipid metabolism. Proteins placed by automatic annotation (unreviewed entries).

Member: glycerol-3-phosphate dehydrogenase [NAD(P)(+)] (EC 1.1.1.94); glycerol-3-phosphate dehydrogenase (NAD(+)) (EC 1.1.1.8). Genes: gpsA (sL5_08150, A0A8J3MN43)
  sn-glycerol 3-phosphate + NAD(+) = dihydroxyacetone phosphate + NADH + H(+) [RHEA:11092]
  sn-glycerol 3-phosphate + NADP(+) = dihydroxyacetone phosphate + NADPH + H(+) [RHEA:11096]
